Organism: Yoonia maricola. Proteins placed by automatic annotation (unreviewed entries).

Member: lipid IVA 3-deoxy-D-manno-octulosonic acid transferase (EC 2.4.99.12). Genes: BC777_3628 (A0A2M8W0X1), BC777_1588 (A0A2M8WP63), BC777_1589 (A0A2M8WP87)
  lipid IVA (E. coli) + CMP-3-deoxy-beta-D-manno-octulosonate = alpha-Kdo-(2->6)-lipid IVA (E. coli) + CMP + H(+) [RHEA:28066]

Pathway: LPS core biosynthesis (bacterial outer membrane biogenesis) in Yoonia maricola.
